Organism: Mumia ZJ1417, genome GCF_014127285.1 (Actinomycetota); 12 of 12 orthologous groups of one pathway present.

- ArgA, N-acetylglutamate synthase (COG1246; EC 2.3.1.1): H4N58_RS14795 (WP_167249984.1, 153 aa)
- ArgJ, Glutamate N-acetyltransferase (ornithine transacetylase) (COG1364; EC 2.3.1.1;EC 2.3.1.35): H4N58_RS09280 (WP_167251774.1, 383 aa)
- ArgB, N-acetylglutamate kinase (COG0548; EC 2.7.2.8): H4N58_RS09285 (WP_167252060.1, 284 aa)
- ArgC, N-acetyl-gamma-glutamylphosphate reductase (COG0002; EC 1.2.1.38): H4N58_RS09275 (WP_167251775.1, 343 aa)
- ArgD, Acetylornithine aminotransferase (COG0160; EC 2.6.1.11): H4N58_RS00740 (WP_167249485.1, 447 aa), H4N58_RS14760 (WP_167249990.1, 438 aa)
- ArgD, Acetylornithine aminotransferase (COG4992; EC 2.6.1.11;EC 2.6.1.17): H4N58_RS09290 (WP_167251773.1, 400 aa), H4N58_RS09750 (WP_167251042.1, 402 aa)
- ArgE, Acetylornithine deacetylase (COG0624; EC 3.5.1.16): H4N58_RS02130 (WP_167249214.1, 445 aa), H4N58_RS03275 (WP_167249031.1, 444 aa), H4N58_RS03515 (WP_167249004.1, 421 aa), H4N58_RS04865 (WP_167249798.1, 358 aa), H4N58_RS05620 (WP_167252030.1, 391 aa), H4N58_RS10480 (WP_167250908.1, 440 aa), H4N58_RS17060 (WP_167251566.1, 416 aa)
- CarA, Carbamoylphosphate synthase small subunit (COG0505; EC 6.3.5.5): H4N58_RS09095 (WP_243845163.1, 383 aa)
- CarB, Carbamoylphosphate synthase large subunit (COG0458; EC 6.3.5.5): H4N58_RS09100 (WP_167251787.1, 1112 aa), H4N58_RS14570 (WP_167250054.1, 303 aa)
- ArgF, Ornithine carbamoyltransferase (COG0078; EC 2.1.3.3): H4N58_RS09295 (WP_167009133.1, 312 aa)
- ArgG, Argininosuccinate synthase (COG0137; EC 6.3.4.5): H4N58_RS09305 (WP_167009139.1, 401 aa)
- ArgH, Argininosuccinate lyase (COG0165; EC 4.3.2.1): H4N58_RS09310 (WP_182397166.1, 476 aa)

Pathway or system: Arginine biosynthesis.
